# LOC702844
Organism: Macaca mulatta

Receptors in cell-cell communication lists:
- ITGA4: listed by ConnectomeDB2025; inferred from the human pair; PMID 16517605
- ITGA5: listed by ConnectomeDB2025; inferred from the human pair; PMID 16517605
- ITGB1: listed by ConnectomeDB2025; inferred from the human pair; PMID 16517605